Spermidine biosynthesis in Rahnella woolbedingensis

Class: Amine and polyamine biosynthesis. Proteins placed by automatic annotation (unreviewed entries).

Sub-pathway: spermidine from putrescine
Step 1 of 1: spermidine synthase (EC 2.5.1.16). Genes: speE (D6C13_08920, A0A419NA29)
  S-adenosyl 3-(methylsulfanyl)propylamine + putrescine = S-methyl-5'-thioadenosine + spermidine + H(+) [RHEA:12721]
